A KEGG organism pathway
Organism: Polaribacter reichenbachii (Prokaryotes > Bacteria > Bacteroidota > Polaribacter)
Projected from a reference pathway through KEGG orthologs, so not all of it need apply to this organism.
Only part of this genome's gene assignments is listed here.

Reactions:
UDP-N-acetyl-alpha-D-glucosamine => UDP-N-acetyl-3-(1-carboxyvinyl)-D-glucosamine. Phosphoenolpyruvate + UDP-N-acetyl-alpha-D-glucosamine <=> UDP-N-acetyl-3-(1-carboxyvinyl)-D-glucosamine + Orthophosphate (R00660, EC 2.5.1.7). Catalysed by UDP-N-acetylglucosamine 1-carboxyvinyltransferase: BW723_13385.
UDP-N-acetyl-3-(1-carboxyvinyl)-D-glucosamine => UDP-N-acetylmuramate. UDP-N-acetylmuramate + NAD+ <=> UDP-N-acetyl-3-(1-carboxyvinyl)-D-glucosamine + NADH + H+ (R03191, EC 1.3.1.98). Catalysed by UDP-N-acetylmuramate dehydrogenase: BW723_11315.
UDP-N-acetylmuramate => UDP-N-acetylmuramoyl-L-alanine. ATP + UDP-N-acetylmuramate + L-Alanine <=> ADP + Orthophosphate + UDP-N-acetylmuramoyl-L-alanine (R03193, EC 6.3.2.8). Catalysed by UDP-N-acetylmuramate--alanine ligase: BW723_01010.
UDP-N-acetylmuramoyl-L-alanine => UDP-N-acetylmuramoyl-L-alanyl-D-glutamate. ATP + UDP-N-acetylmuramoyl-L-alanine + D-Glutamate <=> ADP + Orthophosphate + UDP-N-acetylmuramoyl-L-alanyl-D-glutamate (R02783, EC 6.3.2.9). Catalysed by UDP-N-acetylmuramoylalanine--D-glutamate ligase: BW723_01025.
UDP-N-acetylmuramoyl-L-alanyl-gamma-D-glutamyl-L-lysine + D-Alanyl-D-alanine => UDPMurNAc(oyl-L-Ala-D-gamma-Glu-L-Lys-D-Ala-D-Ala). ATP + UDP-N-acetylmuramoyl-L-alanyl-gamma-D-glutamyl-L-lysine + D-Alanyl-D-alanine <=> ADP + Orthophosphate + UDPMurNAc(oyl-L-Ala-D-gamma-Glu-L-Lys-D-Ala-D-Ala) (R04573, EC 6.3.2.10). Catalysed by UDP-N-acetylmuramoyl-tripeptide--D-alanyl-D-alanine ligase: BW723_09780.
UDPMurNAc(oyl-L-Ala-D-gamma-Glu-L-Lys-D-Ala-D-Ala) + di-trans,poly-cis-Undecaprenyl phosphate => MurAc(oyl-L-Ala-D-gamma-Glu-L-Lys-D-Ala-D-Ala)-diphospho-undecaprenol. UDPMurNAc(oyl-L-Ala-D-gamma-Glu-L-Lys-D-Ala-D-Ala) + di-trans,poly-cis-Undecaprenyl phosphate <=> UMP + MurAc(oyl-L-Ala-D-gamma-Glu-L-Lys-D-Ala-D-Ala)-diphospho-undecaprenol (R05629, EC 2.7.8.13). Catalysed by phospho-N-acetylmuramoyl-pentapeptide-transferase: BW723_01030.
MurAc(oyl-L-Ala-D-gamma-Glu-L-Lys-D-Ala-D-Ala)-diphospho-undecaprenol => Undecaprenyl-diphospho-N-acetylmuramoyl-(N-acetylglucosamine)-L-alanyl-gamma-D-glutamyl-L-lysyl-D-alanyl-D-alanine. MurAc(oyl-L-Ala-D-gamma-Glu-L-Lys-D-Ala-D-Ala)-diphospho-undecaprenol + UDP-N-acetyl-alpha-D-glucosamine <=> Undecaprenyl-diphospho-N-acetylmuramoyl-(N-acetylglucosamine)-L-alanyl-gamma-D-glutamyl-L-lysyl-D-alanyl-D-alanine + UDP (R05662, EC 2.4.1.227). Catalysed by UDP-N-acetylglucosamine--N-acetylmuramyl-(pentapeptide) pyrophosphoryl-undecaprenol N-acetylglucosamine transferase: BW723_01015.
UDP-N-acetylmuramoyl-L-alanyl-D-glutamate => UDP-N-acetylmuramoyl-L-alanyl-gamma-D-glutamyl-meso-2,6-diaminopimelate. ATP + UDP-N-acetylmuramoyl-L-alanyl-D-glutamate + meso-2,6-Diaminoheptanedioate <=> ADP + Orthophosphate + UDP-N-acetylmuramoyl-L-alanyl-gamma-D-glutamyl-meso-2,6-diaminopimelate (R02788, EC 6.3.2.13). Catalysed by UDP-N-acetylmuramoyl-L-alanyl-D-glutamate--2,6-diaminopimelate ligase: BW723_01035.
UDP-N-acetylmuramoyl-L-alanyl-gamma-D-glutamyl-meso-2,6-diaminopimelate + D-Alanyl-D-alanine => UDP-N-acetylmuramoyl-L-alanyl-D-glutamyl-6-carboxy-L-lysyl-D-alanyl-D-alanine. ATP + UDP-N-acetylmuramoyl-L-alanyl-gamma-D-glutamyl-meso-2,6-diaminopimelate + D-Alanyl-D-alanine <=> ADP + Orthophosphate + UDP-N-acetylmuramoyl-L-alanyl-D-glutamyl-6-carboxy-L-lysyl-D-alanyl-D-alanine (R04617, EC 6.3.2.10). Catalysed by UDP-N-acetylmuramoyl-tripeptide--D-alanyl-D-alanine ligase: BW723_09780.
UDP-N-acetylmuramoyl-L-alanyl-D-glutamyl-6-carboxy-L-lysyl-D-alanyl-D-alanine + di-trans,poly-cis-Undecaprenyl phosphate => Undecaprenyl-diphospho-N-acetylmuramoyl-L-alanyl-D-glutamyl-meso-2,6-diaminopimeloyl-D-alanyl-D-alanine. UDP-N-acetylmuramoyl-L-alanyl-D-glutamyl-6-carboxy-L-lysyl-D-alanyl-D-alanine + di-trans,poly-cis-Undecaprenyl phosphate <=> UMP + Undecaprenyl-diphospho-N-acetylmuramoyl-L-alanyl-D-glutamyl-meso-2,6-diaminopimeloyl-D-alanyl-D-alanine (R05630, EC 2.7.8.13). Catalysed by phospho-N-acetylmuramoyl-pentapeptide-transferase: BW723_01030.
Undecaprenyl-diphospho-N-acetylmuramoyl-L-alanyl-D-glutamyl-meso-2,6-diaminopimeloyl-D-alanyl-D-alanine => Undecaprenyl-diphospho-N-acetylmuramoyl-(N-acetylglucosamine)-L-alanyl-D-glutamyl-meso-2,6-diaminopimeloyl-D-alanyl-D-alanine. Undecaprenyl-diphospho-N-acetylmuramoyl-L-alanyl-D-glutamyl-meso-2,6-diaminopimeloyl-D-alanyl-D-alanine + UDP-N-acetyl-alpha-D-glucosamine <=> Undecaprenyl-diphospho-N-acetylmuramoyl-(N-acetylglucosamine)-L-alanyl-D-glutamyl-meso-2,6-diaminopimeloyl-D-alanyl-D-alanine + UDP (R05032, EC 2.4.1.227). Catalysed by UDP-N-acetylglucosamine--N-acetylmuramyl-(pentapeptide) pyrophosphoryl-undecaprenol N-acetylglucosamine transferase: BW723_01015.
UDP-N-acetyl-3-(1-carboxyvinyl)-D-glucosamine => UDP-N-acetylmuramate. UDP-N-acetylmuramate + NADP+ <=> UDP-N-acetyl-3-(1-carboxyvinyl)-D-glucosamine + NADPH + H+ (R03192, EC 1.3.1.98). Catalysed by UDP-N-acetylmuramate dehydrogenase: BW723_11315.
D-Alanine <=> D-Alanyl-D-alanine. ATP + 2 D-Alanine <=> ADP + Orthophosphate + D-Alanyl-D-alanine (R01150, EC 6.3.2.4). Catalysed by D-alanine-D-alanine ligase: BW723_00150.
trans,trans-Farnesyl diphosphate => di-trans,poly-cis-Undecaprenyl diphosphate. trans,trans-Farnesyl diphosphate + 8 Isopentenyl diphosphate <=> di-trans,poly-cis-Undecaprenyl diphosphate + 8 Diphosphate (R06447, EC 2.5.1.31). Catalysed by undecaprenyl diphosphate synthase: BW723_07975.
di-trans,poly-cis-Undecaprenyl diphosphate => di-trans,poly-cis-Undecaprenyl phosphate. di-trans,poly-cis-Undecaprenyl diphosphate + H2O <=> di-trans,poly-cis-Undecaprenyl phosphate + Orthophosphate (R05627, EC 3.6.1.27). Catalysed by undecaprenyl-diphosphatase: BW723_07250; undecaprenyl-diphosphatase: BW723_12110.

Other genes on the map:
BW723_01040: penicillin-binding protein [K03587; EC 3.4.16.4]
BW723_01020: cell division protein FtsW [K03588; EC 2.4.99.28]
BW723_03275: penicillin-binding protein [K05366; EC 2.4.99.28, 3.4.16.4]
BW723_03350: penicillin-binding protein 1C [K05367; EC 2.4.99.28]
BW723_02410: penicillin-binding protein 2 [K05515; EC 3.4.16.4]
BW723_02415: rod shape-determining protein RodA [K05837; EC 2.4.99.28]

The pathway described above: Peptidoglycan biosynthesis - Polaribacter reichenbachii
KEGG pathway prn00550
Class: Metabolism > Glycan biosynthesis and metabolism
